# DNA damage response > DNA repair polymerase activities

Organism: Chenopodium quinoa
Source: MapMan bin assignment (PLAZA 5.0)

DNA damage response > DNA repair polymerase activities > DNA polymerase eta (POLH) (2):
AUR62037879, LOC110734731

DNA damage response > DNA repair polymerase activities > DNA polymerase theta (TEB) (2):
AUR62023039, LOC110705255

DNA damage response > DNA repair polymerase activities > DNA polymerase kappa (POLK) (1):
- AUR62030846

DNA damage response > DNA repair polymerase activities > DNA polymerase lambda (POLL) (3):
AUR62026580 AUR62039408 AUR62026578

DNA damage response > DNA repair polymerase activities > DNA polymerase (REV1) (2):
- AUR62010324
- AUR62039064

DNA damage response > DNA repair polymerase activities > DNA polymerase zeta heterodimer (4):
AUR62005157 AUR62042418 AUR62026907 LOC110736901

Identifier: 14.2
Parent bin: DNA damage response
Child terms with annotated genes: DNA damage response > DNA repair polymerase activities > DNA polymerase eta (POLH) (2); DNA damage response > DNA repair polymerase activities > DNA polymerase theta (TEB) (2); DNA damage response > DNA repair polymerase activities > DNA polymerase kappa (POLK) (1); DNA damage response > DNA repair polymerase activities > DNA polymerase lambda (POLL) (3); DNA damage response > DNA repair polymerase activities > DNA polymerase (REV1) (2); DNA damage response > DNA repair polymerase activities > DNA polymerase zeta heterodimer (4)
